One subsystem of phaeogem Laminaria digitata MALE, a genome-scale metabolic model of Laminaria digitata: 7 reactions and 89 genes.

reaction | equation | compartment | EC | gene rule | PMID
(S)-Malate hydro-lyase | (S)-malate <=> fumarate + H2O | cytosol | - | (L_digitata_M_contig30073_2_1 and L_digitata_M_contig32213_2_1 and L_digitata_M_contig32213_1_1 and L_digitata_M_contig30073_1_1 and L_digitata_M_contig23306_1_1) or (L_digitata_M_contig42544_4_1 and L_digitata_M_contig126092_1_1 and L_digitata_M_contig126408_1_1 and L_digitata_M_contig123874_1_1 and L_digitata_M_contig5144_4_2 and L_digitata_M_contig128988_1_1 and L_digitata_M_contig155232_1_1 and L_digitata_M_contig126505_1_1 and L_digitata_M_contig51334_1_1) or (L_digitata_M_contig28354_1_1 and L_digitata_M_contig65962_1_1) or (L_digitata_M_contig51334_1_1) or (L_digitata_M_contig42544_4_1 and L_digitata_M_contig126505_1_1 and L_digitata_M_contig126092_1_1) or (L_digitata_M_contig5144_4_2 and L_digitata_M_contig128988_1_1) or (L_digitata_M_contig65962_1_1) or (L_digitata_M_contig123874_1_1 and L_digitata_M_contig155232_1_1) or (L_digitata_M_contig23306_1_1) or (L_digitata_M_contig32213_1_1) or (L_digitata_M_contig40282_1_1 and L_digitata_M_contig4504_4_1) or (L_digitata_M_contig32213_2_1 and L_digitata_M_contig30073_1_1) or (L_digitata_M_contig42544_4_1 and L_digitata_M_contig126505_1_1 and L_digitata_M_contig126092_1_1 and L_digitata_M_contig51334_1_1) or (L_digitata_M_contig32213_2_1 and L_digitata_M_contig30073_1_1 and L_digitata_M_contig32213_1_1) or (L_digitata_M_contig126408_1_1 and L_digitata_M_contig123874_1_1 and L_digitata_M_contig5144_4_2 and L_digitata_M_contig128988_1_1 and L_digitata_M_contig155232_1_1) or (L_digitata_M_contig28354_1_1) or (L_digitata_M_contig23306_1_1 and L_digitata_M_contig30073_2_1) or (L_digitata_M_contig40282_1_1) or (L_digitata_M_contig5144_4_2 and L_digitata_M_contig126408_1_1 and L_digitata_M_contig128988_1_1) or (L_digitata_M_contig79842_1_1 and L_digitata_M_contig30073_2_1 and L_digitata_M_contig32213_2_1 and L_digitata_M_contig32213_1_1 and L_digitata_M_contig30073_1_1 and L_digitata_M_contig23306_1_1) or (L_digitata_M_contig126408_1_1) or (L_digitata_M_contig4504_4_1) or (L_digitata_M_contig30073_2_1) or (L_digitata_M_contig32213_2_1) or (L_digitata_M_contig30073_1_1) | -
RXN-14971 | an electron-transfer quinone + succinate <=> an electron-transfer quinol + fumarate | cytosol | - | (L_digitata_M_contig19844_1_1) or (L_digitata_M_contig55097_2_1 and L_digitata_M_contig51649_2_1) or (L_digitata_M_contig38492_1_1) or (L_digitata_M_contig48607_1_2 and L_digitata_M_contig41460_4_1 and L_digitata_M_contig41460_1_1 and L_digitata_M_contig119090_1_1) or (L_digitata_M_contig71137_1_1) or (L_digitata_M_contig53596_2_1 and L_digitata_M_contig119090_1_1 and L_digitata_M_contig41460_1_1 and L_digitata_M_contig135518_1_1 and L_digitata_M_contig109700_1_1 and L_digitata_M_contig21900_1_1 and L_digitata_M_contig75094_1_1 and L_digitata_M_contig41460_4_1 and L_digitata_M_contig39474_1_1 and L_digitata_M_contig55097_1_1 and L_digitata_M_contig126334_1_1 and L_digitata_M_contig48607_1_2 and L_digitata_M_contig70260_1_1) or (L_digitata_M_contig119090_1_1 and L_digitata_M_contig41460_4_1) or (L_digitata_M_contig48607_1_2) or (L_digitata_M_contig70260_1_1) or (L_digitata_M_contig21900_1_1) or (L_digitata_M_contig143403_1_1 and L_digitata_M_contig95714_1_1 and L_digitata_M_contig150304_1_1) or (L_digitata_M_contig41460_1_1) or (L_digitata_M_contig143403_1_1) or (L_digitata_M_contig126334_1_1 and L_digitata_M_contig135518_1_1 and L_digitata_M_contig39474_1_1 and L_digitata_M_contig75094_1_1) or (L_digitata_M_contig150304_1_1) or (L_digitata_M_contig18721_4_1) or (L_digitata_M_contig48607_1_2 and L_digitata_M_contig41460_4_1 and L_digitata_M_contig119090_1_1) or (L_digitata_M_contig19844_1_1 and L_digitata_M_contig55097_2_1 and L_digitata_M_contig51649_2_1) or (L_digitata_M_contig143403_1_1 and L_digitata_M_contig95714_1_1 and L_digitata_M_contig150304_1_1 and L_digitata_M_contig38492_1_1) or (L_digitata_M_contig55097_1_1) or (L_digitata_M_contig109984_1_1 and L_digitata_M_contig142406_1_1) or (L_digitata_M_contig126334_1_1) or (L_digitata_M_contig92667_1_1) or (L_digitata_M_contig133948_1_1) or (L_digitata_M_contig134261_1_1) or (L_digitata_M_contig124456_1_1) or (L_digitata_M_contig103508_1_1) or (L_digitata_M_contig153080_1_1) | -
IDH (ambiguous) | D-threo-isocitrate + NADP+ <=> 2-oxoglutarate + CO2 + NADPH | cytosol | - | (L_digitata_M_contig1530_3_1) or (L_digitata_M_contig139741_1_1) or (L_digitata_M_contig117001_3_1) or (L_digitata_M_contig43709_1_1 and L_digitata_M_contig117001_3_1) | -
2-oxoglutarate dehydrogenase complex | 2-oxoglutarate + CoA + NAD+ => succinyl-CoA + CO2 + NADH | cytosol | - | (L_digitata_M_contig86139_1_1 and L_digitata_M_contig24107_2_1 and L_digitata_M_contig88071_1_1) or (L_digitata_M_contig20_1_2) | -
Succinate:CoA ligase (ADP-forming) | succinate + CoA + ATP <=> succinyl-CoA + ADP + phosphate | cytosol | - | (L_digitata_M_contig640_2_1 and L_digitata_M_contig114858_1_1 and L_digitata_M_contig53769_3_1) or (L_digitata_M_contig114982_1_1 and L_digitata_M_contig13515_2_1) or (L_digitata_M_contig13515_2_1) or (L_digitata_M_contig53769_3_1 and L_digitata_M_contig114858_1_1) or (L_digitata_M_contig114982_1_1) or (L_digitata_M_contig125977_1_1 and L_digitata_M_contig106572_1_1) or (L_digitata_M_contig640_2_1) or (L_digitata_M_contig114858_1_1) | -
(S)-malate:NAD+ oxidoreductase | (S)-malate + NAD+ <=> oxaloacetate + NADH + H+ | cytosol | - | (L_digitata_M_contig9072_1_2) or (L_digitata_M_contig923_1_1) or (L_digitata_M_contig644_1_1) or (L_digitata_M_contig39083_1_2) or (L_digitata_M_contig923_1_1 and L_digitata_M_contig9072_1_2) or (L_digitata_M_contig154811_1_1) or (L_digitata_M_contig62323_1_1) or (L_digitata_M_contig53769_2_1 and L_digitata_M_contig124582_1_1) or (L_digitata_M_contig14977_1_5) or (L_digitata_M_contig138865_1_1 and L_digitata_M_contig74371_1_1) | -
Citrate oxaloacetate-lyase ((pro-3S)-CH2COO- -> acetyl-CoA) | acetyl-CoA + H2O + oxaloacetate => citrate + CoA + H+ | cytosol | - | (L_digitata_M_contig58183_2_1 and L_digitata_M_contig19325_2_1) or (L_digitata_M_contig6754_1_2 and L_digitata_M_contig51430_1_1) or (L_digitata_M_contig132254_1_1 and L_digitata_M_contig114339_1_1) or (L_digitata_M_contig58183_2_1 and L_digitata_M_contig19325_2_1 and L_digitata_M_contig6754_1_2 and L_digitata_M_contig51430_1_1) or (L_digitata_M_contig131346_1_1 and L_digitata_M_contig132254_1_1 and L_digitata_M_contig99336_1_1 and L_digitata_M_contig114339_1_1 and L_digitata_M_contig58017_1_1 and L_digitata_M_contig125957_1_1) or (L_digitata_M_contig132254_1_1) or (L_digitata_M_contig125334_2_1 and L_digitata_M_contig94149_2_1) or (L_digitata_M_contig99336_1_1 and L_digitata_M_contig131346_1_1 and L_digitata_M_contig58017_1_1) or (L_digitata_M_contig58183_2_1) or (L_digitata_M_contig116783_1_1) or (L_digitata_M_contig86800_1_1) | -

Genes: L_digitata_M_contig86139_1_1, L_digitata_M_contig24107_2_1, L_digitata_M_contig88071_1_1, L_digitata_M_contig20_1_2, L_digitata_M_contig58183_2_1, L_digitata_M_contig19325_2_1, L_digitata_M_contig6754_1_2, L_digitata_M_contig51430_1_1, L_digitata_M_contig132254_1_1, L_digitata_M_contig114339_1_1, L_digitata_M_contig131346_1_1, L_digitata_M_contig99336_1_1, L_digitata_M_contig58017_1_1, L_digitata_M_contig125957_1_1, L_digitata_M_contig125334_2_1, L_digitata_M_contig94149_2_1, L_digitata_M_contig116783_1_1, L_digitata_M_contig86800_1_1, L_digitata_M_contig30073_2_1, L_digitata_M_contig32213_2_1, L_digitata_M_contig32213_1_1, L_digitata_M_contig30073_1_1, L_digitata_M_contig23306_1_1, L_digitata_M_contig42544_4_1, L_digitata_M_contig126092_1_1, L_digitata_M_contig126408_1_1, L_digitata_M_contig123874_1_1, L_digitata_M_contig5144_4_2, L_digitata_M_contig128988_1_1, L_digitata_M_contig155232_1_1, L_digitata_M_contig126505_1_1, L_digitata_M_contig51334_1_1, L_digitata_M_contig28354_1_1, L_digitata_M_contig65962_1_1, L_digitata_M_contig40282_1_1, L_digitata_M_contig4504_4_1, L_digitata_M_contig79842_1_1, L_digitata_M_contig1530_3_1, L_digitata_M_contig139741_1_1, L_digitata_M_contig117001_3_1, L_digitata_M_contig43709_1_1, L_digitata_M_contig9072_1_2, L_digitata_M_contig923_1_1, L_digitata_M_contig644_1_1, L_digitata_M_contig39083_1_2, L_digitata_M_contig154811_1_1, L_digitata_M_contig62323_1_1, L_digitata_M_contig53769_2_1, L_digitata_M_contig124582_1_1, L_digitata_M_contig14977_1_5, L_digitata_M_contig138865_1_1, L_digitata_M_contig74371_1_1, L_digitata_M_contig19844_1_1, L_digitata_M_contig55097_2_1, L_digitata_M_contig51649_2_1, L_digitata_M_contig38492_1_1, L_digitata_M_contig48607_1_2, L_digitata_M_contig41460_4_1, L_digitata_M_contig41460_1_1, L_digitata_M_contig119090_1_1, L_digitata_M_contig71137_1_1, L_digitata_M_contig53596_2_1, L_digitata_M_contig135518_1_1, L_digitata_M_contig109700_1_1, L_digitata_M_contig21900_1_1, L_digitata_M_contig75094_1_1, L_digitata_M_contig39474_1_1, L_digitata_M_contig55097_1_1, L_digitata_M_contig126334_1_1, L_digitata_M_contig70260_1_1, L_digitata_M_contig143403_1_1, L_digitata_M_contig95714_1_1, L_digitata_M_contig150304_1_1, L_digitata_M_contig18721_4_1, L_digitata_M_contig109984_1_1, L_digitata_M_contig142406_1_1, L_digitata_M_contig92667_1_1, L_digitata_M_contig133948_1_1, L_digitata_M_contig134261_1_1, L_digitata_M_contig124456_1_1, L_digitata_M_contig103508_1_1, L_digitata_M_contig153080_1_1, L_digitata_M_contig640_2_1, L_digitata_M_contig114858_1_1, L_digitata_M_contig53769_3_1, L_digitata_M_contig114982_1_1, L_digitata_M_contig13515_2_1, L_digitata_M_contig125977_1_1, L_digitata_M_contig106572_1_1

Subsystem: TCA cycle I (prokaryotic)